Organism: Triticum turgidum
Source: MapMan bin assignment (PLAZA 5.0)

Genes assigned to this bin (2):
- TRITD3Av1G142450
- TRITD3Bv1G128240

MapMan bin: RNA processing > organelle machinery > RNA modification > C-to-U RNA editing > PPR-type RNA editing factor activities > RNA editing factor (CRR21)
Identifier: 16.11.3.3.4.44
Parent bin: RNA processing > organelle machinery > RNA modification > C-to-U RNA editing > PPR-type RNA editing factor activities
